# Protein biosynthesis > ribosome biogenesis > large ribosomal subunit (LSU) > LSU proteome > component uL29

Organism: Beta vulgaris subsp. vulgaris
Source: MapMan bin assignment (MapMan store resource 534)

Genes assigned to this bin (2):
- bv2_037010_gifo
- bv_002490_pmdf

Identifier: 17.1.2.1.31
Parent bin: Protein biosynthesis > ribosome biogenesis > large ribosomal subunit (LSU) > LSU proteome
